Pathway: Cysteine and methionine metabolism - Pyricularia pennisetigena
KEGG pathway ppei00270
Organism: Pyricularia pennisetigena (Eukaryotes > Fungi > Ascomycetes > Sordariomycetes)
Derived from the reference map by orthology, which does not show that the pathway is active here.
Class: Metabolism > Amino acid metabolism

Methionine biosynthesis, aspartate => homoserine => methionine (module M00017, complete in this genome)
1. L-Aspartate => 4-Phospho-L-aspartate. ATP + L-Aspartate <=> ADP + 4-Phospho-L-aspartate (R00480, EC 2.7.2.4). Catalysed by aspartate kinase: PpBr36_07353.
2. 4-Phospho-L-aspartate => L-Aspartate 4-semialdehyde. L-Aspartate 4-semialdehyde + Orthophosphate + NADP+ <=> 4-Phospho-L-aspartate + NADPH + H+ (R02291, EC 1.2.1.11). Catalysed by aspartate-semialdehyde dehydrogenase: PpBr36_09458.
3. L-Aspartate 4-semialdehyde <=> L-Homoserine. L-Homoserine + NAD+ <=> L-Aspartate 4-semialdehyde + NADH + H+ (R01773, EC 1.1.1.3). Catalysed by homoserine dehydrogenase: PpBr36_08119. Alternatively: L-Homoserine + NADP+ <=> L-Aspartate 4-semialdehyde + NADPH + H+ (R01775, EC 1.1.1.3). Catalysed by homoserine dehydrogenase: PpBr36_08119.
4. L-Homoserine <=> O-Succinyl-L-homoserine. Succinyl-CoA + L-Homoserine <=> CoA + O-Succinyl-L-homoserine (R01777, EC 2.3.1.46). Catalysed by homoserine O-acetyltransferase/O-succinyltransferase: PpBr36_00982.
5. O-Succinyl-L-homoserine => L-Cystathionine. O-Succinyl-L-homoserine + L-Cysteine <=> L-Cystathionine + Succinate (R03260, EC 2.5.1.48). Catalysed by cystathionine gamma-synthase: PpBr36_06722, PpBr36_07631, PpBr36_10098.
6. From the product of step 3: L-Homoserine => O-Phospho-L-homoserine. ATP + L-Homoserine <=> ADP + O-Phospho-L-homoserine (R01771, EC 2.7.1.39). Catalysed by homoserine kinase: PpBr36_03105.
7. O-Phospho-L-homoserine => L-Cystathionine. Reaction R13363. No gene is listed for this step.
8. L-Cystathionine => L-Homocysteine. L-Cystathionine + H2O <=> L-Homocysteine + Ammonia + Pyruvate (R01286, EC 4.4.1.13). Catalysed by cysteine-S-conjugate beta-lyase: PpBr36_01704.
9. L-Homocysteine => L-Methionine. 5-Methyltetrahydropteroyltri-L-glutamate + L-Homocysteine <=> Tetrahydropteroyltri-L-glutamate + L-Methionine (R04405, EC 2.1.1.14). Catalysed by 5-methyltetrahydropteroyltriglutamate--homocysteine methyltransferase: PpBr36_07203.

Methionine salvage pathway (module M00034, complete in this genome)
1. L-Methionine => S-Adenosyl-L-methionine. Orthophosphate + Diphosphate + S-Adenosyl-L-methionine <=> ATP + L-Methionine + H2O (R00177, EC 2.5.1.6). Catalysed by S-adenosylmethionine synthetase: PpBr36_08766.
2. S-Adenosyl-L-methionine => S-Adenosylmethioninamine. S-Adenosyl-L-methionine + H+ <=> S-Adenosylmethioninamine + CO2 (R00178, EC 4.1.1.50). Catalysed by S-adenosylmethionine decarboxylase: PpBr36_05497.
3. S-Adenosylmethioninamine => 5'-Methylthioadenosine. S-Adenosylmethioninamine + Putrescine <=> 5'-Methylthioadenosine + Spermidine (R01920, EC 2.5.1.16). Catalysed by spermidine synthase: PpBr36_03041.
4. 5'-Methylthioadenosine => 5-Methylthio-D-ribose. Reaction R01401. No gene is listed for this step.
5. 5-Methylthio-D-ribose => S-Methyl-5-thio-D-ribose 1-phosphate. Reaction R04143. No gene is listed for this step.
* Alternative to steps 4-5: 5'-Methylthioadenosine => S-Methyl-5-thio-D-ribose 1-phosphate. 5'-Methylthioadenosine + Orthophosphate <=> Adenine + S-Methyl-5-thio-D-ribose 1-phosphate (R01402, EC 2.4.2.28). Catalysed by 5'-methylthioadenosine phosphorylase: PpBr36_06091.
6. S-Methyl-5-thio-D-ribose 1-phosphate <=> S-Methyl-5-thio-D-ribulose 1-phosphate (R04420, EC 5.3.1.23). Catalysed by methylthioribose-1-phosphate isomerase: PpBr36_10608.
7. S-Methyl-5-thio-D-ribulose 1-phosphate => 2,3-Diketo-5-methylthiopentyl-1-phosphate. S-Methyl-5-thio-D-ribulose 1-phosphate <=> 2,3-Diketo-5-methylthiopentyl-1-phosphate + H2O (R07392, EC 4.2.1.109). Catalysed by methylthioribulose-1-phosphate dehydratase: PpBr36_01127.
8. 2,3-Diketo-5-methylthiopentyl-1-phosphate => 2-Hydroxy-3-keto-5-methylthiopentenyl-1-phosphate. Reaction R07393. No gene is listed for this step.
9. 2-Hydroxy-3-keto-5-methylthiopentenyl-1-phosphate => 1,2-Dihydroxy-5-(methylthio)pent-1-en-3-one. Reaction R07394. No gene is listed for this step.
* Alternative to steps 8-9: 2,3-Diketo-5-methylthiopentyl-1-phosphate => 1,2-Dihydroxy-5-(methylthio)pent-1-en-3-one. 2,3-Diketo-5-methylthiopentyl-1-phosphate + H2O <=> 1,2-Dihydroxy-5-(methylthio)pent-1-en-3-one + Orthophosphate (R07395, EC 3.1.3.77). Catalysed by enolase-phosphatase E1: PpBr36_00465.
10. 1,2-Dihydroxy-5-(methylthio)pent-1-en-3-one => 4-Methylthio-2-oxobutanoic acid. 1,2-Dihydroxy-5-(methylthio)pent-1-en-3-one + Oxygen <=> 4-Methylthio-2-oxobutanoic acid + Formate (R07364, EC 1.13.11.54). Catalysed by 1,2-dihydroxy-3-keto-5-methylthiopentene dioxygenase: PpBr36_06032.
11. 4-Methylthio-2-oxobutanoic acid => L-Methionine. Reaction R07396 or R12507. No gene is listed for this step.

Methionine degradation (module M00035, complete in this genome)
1. L-Methionine => S-Adenosyl-L-methionine. Reaction R00177 (PpBr36_08766), as in step 1 of module M00034.
2. S-Adenosyl-L-methionine => S-Adenosyl-L-homocysteine. S-Adenosyl-L-methionine + DNA cytosine <=> S-Adenosyl-L-homocysteine + 5-Methylcytosine in DNA (R04858, EC 2.1.1.37). Catalysed by DNA (cytosine-5)-methyltransferase 1: PpBr36_08249.
3. S-Adenosyl-L-homocysteine => L-Homocysteine. S-Adenosyl-L-homocysteine + H2O <=> Adenosine + L-Homocysteine (R00192, EC 3.13.2.1). Catalysed by adenosylhomocysteinase: PpBr36_03527.
4. L-Serine + L-Homocysteine => L-Cystathionine. L-Serine + L-Homocysteine <=> L-Cystathionine + H2O (R01290, EC 4.2.1.22). Catalysed by cystathionine beta-synthase: PpBr36_02258.

Further reactions
* L-Cystathionine <=> L-Cysteine. L-Cystathionine + H2O <=> L-Cysteine + Ammonia + 2-Oxobutanoate (R01001, EC 4.4.1.1). Catalysed by cystathionine gamma-lyase: PpBr36_00118.
* O-Acetyl-L-serine + Hydrogen sulfide => L-Cysteine. O-Acetyl-L-serine + Hydrogen sulfide <=> L-Cysteine + Acetate (R00897, EC 2.5.1.47). Catalysed by cysteine synthase: PpBr36_05720, PpBr36_06057; O-acetylhomoserine/O-acetylserine sulfhydrylase: PpBr36_01832.
* 4-Methylthio-2-oxobutanoic acid => L-Methionine. L-Methionine + H2O + Oxygen <=> 4-Methylthio-2-oxobutanoic acid + Ammonia + Hydrogen peroxide (R00648, EC 1.4.3.2). Catalysed by L-amino-acid oxidase: PpBr36_00898, PpBr36_02533, PpBr36_07936.
* 1,2-Dihydroxy-5-(methylthio)pent-1-en-3-one => 3-(Methylthio)propanoate. 1,2-Dihydroxy-5-(methylthio)pent-1-en-3-one + Oxygen <=> 3-(Methylthio)propanoate + Formate + CO (R07363, EC 1.13.11.53). Catalysed by 1,2-dihydroxy-3-keto-5-methylthiopentene dioxygenase: PpBr36_06032.
* L-Homocysteine => L-Methionine. S-Methyl-L-methionine + L-Homocysteine <=> 2 L-Methionine (R11063, EC 2.1.1.10). Catalysed by homocysteine S-methyltransferase: PpBr36_04707.
* L-Homoserine => O-Acetyl-L-homoserine. Acetyl-CoA + L-Homoserine <=> CoA + O-Acetyl-L-homoserine (R01776, EC 2.3.1.31). Catalysed by homoserine O-acetyltransferase/O-succinyltransferase: PpBr36_00982.
* O-Acetyl-L-homoserine => L-Homocysteine. O-Acetyl-L-homoserine + Thiosulfate + Thioredoxin + H+ <=> L-Homocysteine + Sulfite + Thioredoxin disulfide + Acetate (R02026). Catalysed by cystathionine gamma-synthase: PpBr36_06722, PpBr36_07631, PpBr36_10098.
* O-Acetyl-L-homoserine => L-Cystathionine. O-Acetyl-L-homoserine + L-Cysteine <=> L-Cystathionine + Acetate (R03217, EC 2.5.1.48). Catalysed by cystathionine gamma-synthase: PpBr36_06722, PpBr36_07631, PpBr36_10098.
* O-Succinyl-L-homoserine => 2-Oxobutanoate. O-Succinyl-L-homoserine + H2O <=> 2-Oxobutanoate + Succinate + Ammonia (R00999, EC 2.5.1.48). Catalysed by cystathionine gamma-synthase: PpBr36_06722, PpBr36_07631, PpBr36_10098.
* 2-Oxobutanoate <=> (S)-2-Aminobutanoate. (S)-2-Aminobutanoate + 2-Oxoglutarate <=> 2-Oxobutanoate + L-Glutamate (R10991, EC 2.6.1.42). Catalysed by branched-chain amino acid aminotransferase: PpBr36_07081, PpBr36_08197, PpBr36_10520.
* (S)-2-Aminobutanoate => gamma-L-Glutamyl-L-2-aminobutyrate. ATP + L-Glutamate + (S)-2-Aminobutanoate <=> ADP + Orthophosphate + gamma-L-Glutamyl-L-2-aminobutyrate (R10993, EC 6.3.2.2). Catalysed by glutamate---cysteine ligase catalytic subunit: PpBr36_01962; glutamate---cysteine ligase regulatory subunit: PpBr36_00853.
* gamma-L-Glutamyl-L-2-aminobutyrate => Ophthalmate. ATP + gamma-L-Glutamyl-L-2-aminobutyrate + Glycine <=> ADP + Orthophosphate + Ophthalmate (R10994, EC 6.3.2.3). Catalysed by glutathione synthase: PpBr36_06043.
* O-Succinyl-L-homoserine => L-Homocysteine. O-Succinyl-L-homoserine + Hydrogen sulfide <=> L-Homocysteine + Succinate (R01288, EC 2.5.1.48). Catalysed by cystathionine gamma-synthase: PpBr36_06722, PpBr36_07631, PpBr36_10098.
* L-Cysteine <=> Pyruvate. L-Cysteine + H2O <=> Hydrogen sulfide + Pyruvate + Ammonia (R00782, EC 4.4.1.1, 4.4.1.13). Catalysed by cystathionine gamma-lyase: PpBr36_00118; cysteine-S-conjugate beta-lyase: PpBr36_01704.
* L-Cysteine => 3-Sulfino-L-alanine. L-Cysteine + Oxygen <=> 3-Sulfino-L-alanine (R00893, EC 1.13.11.20). Catalysed by cysteine dioxygenase: PpBr36_02922.
* 3-Sulfino-L-alanine => 3-Sulfinylpyruvate. 3-Sulfino-L-alanine + 2-Oxoglutarate <=> 3-Sulfinylpyruvate + L-Glutamate (R02619, EC 2.6.1.1). Catalysed by aspartate aminotransferase, cytoplasmic: PpBr36_03441, PpBr36_04641; aspartate aminotransferase, mitochondrial: PpBr36_06126.
* Mercaptopyruvate => 3-Mercaptolactate. 3-Mercaptolactate + NAD+ <=> Mercaptopyruvate + NADH + H+ (R03104, EC 1.1.1.27). Catalysed by L-lactate dehydrogenase: PpBr36_00067.
* Mercaptopyruvate => Pyruvate. Mercaptopyruvate + Thioredoxin <=> Hydrogen sulfide + Pyruvate + Thioredoxin disulfide (R03105, EC 2.8.1.2). Catalysed by thiosulfate/3-mercaptopyruvate sulfurtransferase: PpBr36_04567.
* L-Cysteine <=> Mercaptopyruvate. L-Cysteine + 2-Oxoglutarate <=> Mercaptopyruvate + Glutamate (R00896, EC 2.6.1.1). Catalysed by aspartate aminotransferase, cytoplasmic: PpBr36_03441, PpBr36_04641; aspartate aminotransferase, mitochondrial: PpBr36_06126.
* L-Cysteate <=> 3-Sulfopyruvate. L-Cysteate + 2-Oxoglutarate <=> 3-Sulfopyruvate + L-Glutamate (R02433, EC 2.6.1.1). Catalysed by aspartate aminotransferase, cytoplasmic: PpBr36_03441, PpBr36_04641; aspartate aminotransferase, mitochondrial: PpBr36_06126.
* L-Cystine => Thiocysteine. L-Cystine + H2O <=> Pyruvate + Ammonia + Thiocysteine (R02408, EC 4.4.1.1, 4.4.1.13). Catalysed by cystathionine gamma-lyase: PpBr36_00118; cysteine-S-conjugate beta-lyase: PpBr36_01704.
* L-Serine => Dehydroalanine. L-Serine <=> Dehydroalanine + H2O (R00590, EC 4.3.1.17). Catalysed by L-serine/L-threonine ammonia-lyase: PpBr36_07427.
* O-Phospho-L-serine <=> 3-Phosphonooxypyruvate. O-Phospho-L-serine + 2-Oxoglutarate <=> 3-Phosphonooxypyruvate + L-Glutamate (R04173, EC 2.6.1.52). Catalysed by phosphoserine aminotransferase: PpBr36_04538.
* 3-Phosphonooxypyruvate <=> 3-Phospho-D-glycerate. 3-Phospho-D-glycerate + NAD+ <=> 3-Phosphonooxypyruvate + NADH + H+ (R01513, EC 1.1.1.95). Catalysed by D-3-phosphoglycerate dehydrogenase / 2-oxoglutarate reductase: PpBr36_01849, PpBr36_07398.
* O-Phospho-L-serine => L-Cysteine. O-Phospho-L-serine + Hydrogen sulfide <=> L-Cysteine + Orthophosphate (R07274, EC 2.5.1.47). Catalysed by cysteine synthase: PpBr36_05720, PpBr36_06057.
* 1-Aminocyclopropane-1-carboxylate => 2-Oxobutanoate. 1-Aminocyclopropane-1-carboxylate + H2O <=> 2-Oxobutanoate + Ammonia (R00997, EC 3.5.99.7). Catalysed by 1-aminocyclopropane-1-carboxylate deaminase: PpBr36_09214.
* L-Methionine S-oxide => L-Methionine. L-Methionine + Thioredoxin disulfide + H2O <=> L-Methionine S-oxide + Thioredoxin (R02025, EC 1.8.4.14). Catalysed by L-methionine (R)-S-oxide reductase: PpBr36_01975.
* (2R)-3-Sulfolactate <=> 3-Sulfopyruvate. (2R)-3-Sulfolactate + NAD+ <=> 3-Sulfopyruvate + NADH + H+ (R07136, EC 1.1.1.37). Catalysed by malate dehydrogenase: PpBr36_00506.

Other genes on the map
* PpBr36_07692: hypothetical protein [K00838; EC 2.6.1.57, 2.6.1.39, 2.6.1.27, 2.6.1.5]

Modules complete in this genome
* Methionine degradation (M00035)
* Methionine salvage pathway (M00034)
* Cysteine biosynthesis, homocysteine + serine => cysteine (M00338)
* Methionine biosynthesis, aspartate => homoserine => methionine (M00017)
